Organism: Luteipulveratus mongoliensis MN07-A0370, genome GCF_001190945.1 (Actinomycetota); 5 of 12 orthologous groups of one pathway present.

- CpaB, Flp/Tad pilus assembly protein CpaB/RcpC (COG3745): VV02_RS08325 (WP_169787662.1, 235 aa), VV02_RS10770 (WP_169787673.1, 230 aa)
- CpaF, Flp/Tad pilus assembly ATPase CpaF/TadA (COG4962): VV02_RS10850 (WP_052591574.1, 408 aa), VV02_RS22990 (WP_245633170.1, 444 aa), VV02_RS23370 (WP_052595562.1, 380 aa)
- TadB, Flp/Tad pilus assembly platform protein TadB (COG4965): VV02_RS10855 (WP_052591575.1, 288 aa), VV02_RS22945 (WP_245633169.1, 309 aa), VV02_RS22985 (WP_052595438.1, 287 aa), VV02_RS23365 (WP_052595560.1, 238 aa)
- TadC, Flp/Tad pilus assembly platform protein TadC (COG2064): VV02_RS10860 (WP_052591576.1, 311 aa), VV02_RS23360 (WP_052595558.1, 192 aa)
- TadE, Flp/Tad pilus assembly protein TadE/TadG (TadG includes C-terminal von Willebrand factor A (vWFA) domain) (COG4961): VV02_RS22935 (WP_052595419.1, 133 aa)
Not found in this genome: CpaA (COG4960), CpaC (COG4964), CpaE (COG4963), Flp (COG3847), RcpB (COG6008), TadD (COG5010), TadF (COG6007)

Pathway or system: Flp/Tad pili.
